Protein biosynthesis > ribosome biogenesis > small ribosomal subunit (SSU) > SSU proteome > component RPS27
Davidia involucrata, MapMan bin assignment (PLAZA 5.0)

Identifier: 17.1.3.1.28
Parent bin: Protein biosynthesis > ribosome biogenesis > small ribosomal subunit (SSU) > SSU proteome

Genes assigned to this bin (3):
- Dinv26264
- Dinv33268
- Dinv03900
